A KEGG organism pathway
Organism: Rhinolophus hipposideros (lesser horseshoe bat) (Eukaryotes > Animals > Mammals > Chiroptera)
Genes are placed on KEGG's reference pathway by orthology. The organism may not use every step.
Only part of this genome's gene assignments is listed here.

[Reactions]
4-Methyl-2-oxopentanoate + Thiamin diphosphate => 3-Methyl-1-hydroxybutyl-ThPP. 4-Methyl-2-oxopentanoate + Thiamin diphosphate <=> 3-Methyl-1-hydroxybutyl-ThPP + CO2 (R07601, EC 1.2.4.4). Catalysed by 2-oxoisovalerate dehydrogenase E1 component subunit alpha: BCKDHA (308490409).
3-Methyl-1-hydroxybutyl-ThPP + Enzyme N6-(lipoyl)lysine <=> [Dihydrolipoyllysine-residue (2-methylpropanoyl)transferase] S-(3-methylbutanoyl)dihydrolipoyllysine + Thiamin diphosphate (R07602, EC 1.2.4.4). Catalysed by 2-oxoisovalerate dehydrogenase E1 component subunit alpha: BCKDHA.
Enzyme N6-(dihydrolipoyl)lysine => Enzyme N6-(lipoyl)lysine. Enzyme N6-(dihydrolipoyl)lysine + NAD+ <=> Enzyme N6-(lipoyl)lysine + NADH + H+ (R07618, EC 1.8.1.4). Catalysed by dihydrolipoyl dehydrogenase: DLD (308510631).
3-Methylbutanoyl-CoA => 3-Methylcrotonyl-CoA. 3-Methylbutanoyl-CoA + FAD <=> 3-Methylcrotonyl-CoA + FADH2 (R04095, EC 1.3.8.7). Catalysed by acyl-CoA dehydrogenase: ACADM (308501139).
3-Methylglutaconyl-CoA <=> (S)-3-Hydroxy-3-methylglutaryl-CoA. (S)-3-Hydroxy-3-methylglutaryl-CoA <=> 3-Methylglutaconyl-CoA + H2O (R02085, EC 4.2.1.18). Catalysed by methylglutaconyl-CoA hydratase: AUH (308504530).
Propanoyl-CoA => (S)-Methylmalonyl-CoA. ATP + Propanoyl-CoA + HCO3- <=> ADP + Orthophosphate + (S)-Methylmalonyl-CoA (R01859, EC 6.4.1.3). Catalysed by propionyl-CoA carboxylase beta subunit: PCCB (308507152).
(R)-Methylmalonyl-CoA <=> Succinyl-CoA (R00833, EC 5.4.99.2). Catalysed by methylmalonyl-CoA mutase: MMUT (308495815).
3-Methyl-2-oxobutanoic acid + Thiamin diphosphate => 2-Methyl-1-hydroxypropyl-ThPP. 3-Methyl-2-oxobutanoic acid + Thiamin diphosphate <=> 2-Methyl-1-hydroxypropyl-ThPP + CO2 (R07599, EC 1.2.4.4). Catalysed by 2-oxoisovalerate dehydrogenase E1 component subunit alpha: BCKDHA.
2-Methyl-1-hydroxypropyl-ThPP + Enzyme N6-(lipoyl)lysine <=> [Dihydrolipoyllysine-residue (2-methylpropanoyl)transferase] S-(2-methylpropanoyl)dihydrolipoyllysine + Thiamin diphosphate (R07600, EC 1.2.4.4). Catalysed by 2-oxoisovalerate dehydrogenase E1 component subunit alpha: BCKDHA.
(S)-3-Methyl-2-oxopentanoic acid + Thiamin diphosphate => 2-Methyl-1-hydroxybutyl-ThPP. (S)-3-Methyl-2-oxopentanoic acid + Thiamin diphosphate <=> 2-Methyl-1-hydroxybutyl-ThPP + CO2 (R07603, EC 1.2.4.4). Catalysed by 2-oxoisovalerate dehydrogenase E1 component subunit alpha: BCKDHA.
Enzyme N6-(lipoyl)lysine + 2-Methyl-1-hydroxybutyl-ThPP => [Dihydrolipoyllysine-residue (2-methylpropanoyl)transferase] S-(2-methylbutanoyl)dihydrolipoyllysine + Thiamin diphosphate. 2-Methyl-1-hydroxybutyl-ThPP + Enzyme N6-(lipoyl)lysine <=> [Dihydrolipoyllysine-residue (2-methylpropanoyl)transferase] S-(2-methylbutanoyl)dihydrolipoyllysine + Thiamin diphosphate (R07604, EC 1.2.4.4). Catalysed by 2-oxoisovalerate dehydrogenase E1 component subunit alpha: BCKDHA.
(S)-2-Methylbutanoyl-CoA => 2-Methylbut-2-enoyl-CoA. (S)-2-Methylbutanoyl-CoA + Acceptor <=> 2-Methylbut-2-enoyl-CoA + Reduced acceptor (R03172, EC 1.3.8.7). Catalysed by acyl-CoA dehydrogenase: ACADM.
2-Methylbut-2-enoyl-CoA => (2S,3S)-3-Hydroxy-2-methylbutanoyl-CoA. (2S,3S)-3-Hydroxy-2-methylbutanoyl-CoA <=> 2-Methylbut-2-enoyl-CoA + H2O (R04204, EC 4.2.1.17). Catalysed by enoyl-CoA hydratase: ECHS1 (308508377); enoyl-CoA hydratase / 3-hydroxyacyl-CoA dehydrogenase / 3,2-trans-enoyl-CoA isomerase: EHHADH (308507154); enoyl-CoA hydratase / long-chain 3-hydroxyacyl-CoA dehydrogenase: HADHA (308505869).
(2S,3S)-3-Hydroxy-2-methylbutanoyl-CoA <=> 2-Methylacetoacetyl-CoA. (2S,3S)-3-Hydroxy-2-methylbutanoyl-CoA + NAD+ <=> 2-Methylacetoacetyl-CoA + NADH + H+ (R04203, EC 1.1.1.35). Catalysed by enoyl-CoA hydratase / 3-hydroxyacyl-CoA dehydrogenase / 3,2-trans-enoyl-CoA isomerase: EHHADH.
2-Methylacetoacetyl-CoA => Propanoyl-CoA + Acetyl-CoA. Propanoyl-CoA + Acetyl-CoA <=> CoA + 2-Methylacetoacetyl-CoA (R00927, EC 2.3.1.16). Catalysed by acetyl-CoA acyltransferase 2: ACAA2 (308510015).
Acetyl-CoA <=> Acetoacetyl-CoA. 2 Acetyl-CoA <=> CoA + Acetoacetyl-CoA (R00238, EC 2.3.1.16). Catalysed by acetyl-CoA acyltransferase 2: ACAA2.
2-Methylpropanoyl-CoA => 2-Methylprop-2-enoyl-CoA. 2-Methylpropanoyl-CoA + Acceptor <=> 2-Methylprop-2-enoyl-CoA + Reduced acceptor (R02661, EC 1.3.8.7). Catalysed by acyl-CoA dehydrogenase: ACADM.
2-Methylprop-2-enoyl-CoA => (S)-3-Hydroxyisobutyryl-CoA. 2-Methylprop-2-enoyl-CoA + H2O <=> (S)-3-Hydroxyisobutyryl-CoA (R04224, EC 4.2.1.17). Catalysed by enoyl-CoA hydratase: ECHS1; enoyl-CoA hydratase / 3-hydroxyacyl-CoA dehydrogenase / 3,2-trans-enoyl-CoA isomerase: EHHADH; enoyl-CoA hydratase / long-chain 3-hydroxyacyl-CoA dehydrogenase: HADHA.
(S)-3-Hydroxyisobutyryl-CoA => (S)-3-Hydroxyisobutyrate. (S)-3-Hydroxyisobutyryl-CoA + H2O <=> CoA + (S)-3-Hydroxyisobutyrate (R05064, EC 3.1.2.4). Catalysed by 3-hydroxyisobutyryl-CoA hydrolase: HIBCH (308499176).
(S)-3-Hydroxyisobutyrate <=> (S)-Methylmalonate semialdehyde. (S)-3-Hydroxyisobutyrate + NAD+ <=> (S)-Methylmalonate semialdehyde + NADH + H+ (R05066, EC 1.1.1.31). Catalysed by 3-hydroxyisobutyrate dehydrogenase: HIBADH (308510265).
(S)-Methylmalonate semialdehyde => Methylmalonate. (S)-Methylmalonate semialdehyde + NAD+ + H2O <=> Methylmalonate + NADH + H+ (R03869, EC 1.2.1.3). Catalysed by aldehyde dehydrogenase family 9 member A1: ALDH9A1 (308487756).
(S)-Methylmalonate semialdehyde => Methylmalonate. Methylmalonate + Hydrogen peroxide <=> (S)-Methylmalonate semialdehyde + Oxygen + H2O (R03871, EC 1.2.3.1). Catalysed by aldehyde oxidase: LOC308498560 (308498560), LOC308498561 (308498561), LOC308498977 (308498977), LOC308498978 (308498978).
3-Methylcrotonyl-CoA <=> 3-Hydroxyisovaleryl-CoA. 3-Hydroxyisovaleryl-CoA <=> 3-Methylcrotonyl-CoA + H2O (R04137, EC 4.2.1.17). Catalysed by enoyl-CoA hydratase: ECHS1; enoyl-CoA hydratase / 3-hydroxyacyl-CoA dehydrogenase / 3,2-trans-enoyl-CoA isomerase: EHHADH; enoyl-CoA hydratase / long-chain 3-hydroxyacyl-CoA dehydrogenase: HADHA.
Acetoacetate <=> Acetoacetyl-CoA. Succinyl-CoA + Acetoacetate <=> Succinate + Acetoacetyl-CoA (R00410, EC 2.8.3.5). Catalysed by 3-oxoacid CoA-transferase: OXCT2 (308500931).

The pathway described above: Valine, leucine and isoleucine degradation - Rhinolophus hipposideros (lesser horseshoe bat)
KEGG pathway rhii00280
Class: Metabolism > Amino acid metabolism
